Regulon: Tp6g01440 targets
Species: Thellungiella parvula
Database: PlantRegMap
Method: promoter motif matches that lie in conserved elements or pass the FunTFBS conservation filter

Targets with a functional binding site (FunTFBS) (21):
Tp1g12610, Tp1g24060, Tp2g10450, Tp2g16700, Tp2g18390, Tp2g19030, Tp2g29830, Tp3g08830, Tp4g03580, Tp5g08510, Tp5g15240, Tp5g34680, Tp6g02340, Tp6g20030, Tp6g25910, Tp6g28730, Tp7g00060, Tp7g13320, Tp7g25260, Tp7g25420, Tp7g33280

Targets with a motif in a conserved element (55):
Tp1g11580, Tp1g15620, Tp1g15630, Tp1g15690, Tp1g25580, Tp1g26310, Tp1g26320, Tp2g08650, Tp2g09000, Tp2g12090, Tp2g12630, Tp2g18650, Tp2g21430, Tp2g22740, Tp2g22750, Tp2g25770, Tp2g26170, Tp2g30740, Tp3g01950, Tp3g10720, Tp3g13120, Tp3g15070, Tp3g18680, Tp3g20000, Tp4g15050,
Tp4g22920, Tp4g24110, Tp4g29840, Tp5g03630, Tp5g05110, Tp5g05190, Tp5g05240, Tp5g08050, Tp5g08060, Tp5g25550, Tp5g31670, Tp5g31690, Tp5g35330, Tp6g14510, Tp6g18920, Tp6g21120, Tp6g21940, Tp6g24940, Tp6g26580, Tp6g26850, Tp6g28320, Tp6g32290, Tp7g01430, Tp7g15320, Tp7g20300,
Tp7g21560, Tp7g23590, Tp7g26310, Tp7g26520, Tp7g33510
